A KEGG organism pathway
Organism: Actinomyces oris (Prokaryotes > Bacteria > Actinomycetota > Actinomyces)
Derived from the reference map by orthology, which does not show that the pathway is active here.

[Interactions and regulation (reference wiring, genes placed by orthology)]
  Vancomycin is linked to AXE84_05780 [vanSAc] (relation type not given).

[Genes]
  AXE84_05780: histidine kinase [K18351; EC 2.7.13.3]
  AXE84_00215: D-alanine--D-alanine ligase [K01921; EC 6.3.2.4]
  AXE84_05060: D-alanine--D-alanine ligase [K01921; EC 6.3.2.4]
  AXE84_01920: alanine racemase [K01775; EC 5.1.1.1]
  AXE84_09595: UDP-N-acetylmuramoyl-tripeptide--D-alanyl-D-alanine ligase [K01929; EC 6.3.2.10]
  AXE84_09600: phospho-N-acetylmuramoyl-pentapeptide-transferase [K01000; EC 2.7.8.13]
  AXE84_09615: UDP-N-acetylglucosamine--N-acetylmuramyl-(pentapeptide) pyrophosphoryl-undecaprenol N-acetylglucosamine transferase [K02563; EC 2.4.1.227]

Name of this pathway: Vancomycin resistance - Actinomyces oris
KEGG pathway aos01502
Class: Human Diseases > Drug resistance: antimicrobial
